Na+-translocating Fd:NADH oxidoreductase in Nitratiruptor SB155-2

Genome GCF_000010325.1 (Campylobacterota); 1 of 6 orthologous groups present.

- RnfG, Na+-translocating ferredoxin:NAD+ oxidoreductase RNF, RnfG subunit (COG4659; EC 7.2.1.2): NIS_RS02765 (WP_158297268.1, 188 aa)
  2 reduced [2Fe-2S]-[ferredoxin] + Na(+)(in) + NAD(+) + H(+) = 2 oxidized [2Fe-2S]-[ferredoxin] + Na(+)(out) + NADH
Not found in this genome: RnfA (COG4657), RnfB (COG2878), RnfC (COG4656), RnfD (COG4658), RnfE (COG4660)
